Phenylacetate degradation in Thioclava dalianensis

Class: Aromatic compound metabolism. Proteins placed by automatic annotation (unreviewed entries).

Member: phenylacetate--CoA ligase (EC 6.2.1.30). Genes: DL1_20975 (A0A074TDW0)
  2-phenylacetate + ATP + CoA = phenylacetyl-CoA + AMP + diphosphate [RHEA:20956]
